A KEGG organism pathway
Organism: Rahnella aceris Y9602 (Prokaryotes > Bacteria > Enterobacteria > Rahnella)
Genes are placed on KEGG's reference pathway by orthology. The organism may not use every step.

## Interactions and regulation (reference wiring, genes placed by orthology)
Key: -> activation, -| inhibition, => induced expression, =| repressed expression, --- binding, -+- dissociation, ..> indirect effect, -/- lost interaction, ... state change.
Rahaq_1530 [ompF] -> beta-Lactam antibiotics
beta-Lactam antibiotics -| Rahaq_0263 [mrcA]; Rahaq_1017 [mrdA]/Rahaq_3206 [mrdA]; Rahaq_1302 [ftsI]/Rahaq_3737 [ftsI]; the complex of Rahaq_0808 [acrB] group (Rahaq_0808 [acrB], Rahaq_2973 [acrB], Rahaq_3320 [acrB], Rahaq_4823 [acrB]) + Rahaq_0809 [acrA] group (Rahaq_0809 [acrA], Rahaq_2974 [acrA], Rahaq_3319 [acrA], Rahaq_4824 [acrA]) + Rahaq_0631 [tolC] group (Rahaq_0631 [tolC], Rahaq_0746 [oprM], Rahaq_0800 [oprM], Rahaq_0807 [oprM], Rahaq_4822 [oprM])
beta-Lactam antibiotics -> Rahaq_3356 [ampG]; Rahaq_2063 [oppA] group (Rahaq_2063 [oppA], Rahaq_2640 [oppA], Rahaq_2915 [oppA], Rahaq_2639 [oppB], Rahaq_2638 [oppC], Rahaq_2637 [oppD], Rahaq_2636 [oppF]) (indirect effect)
Rahaq_2063 [oppA] group -> Rahaq_2941 [nagZ] (indirect effect)
Rahaq_3356 [ampG] -> Rahaq_2941 [nagZ] (indirect effect)
Rahaq_1300 [ompC]/Rahaq_2561 [ompC] -> beta-Lactam antibiotics
Rahaq_4870 [penP] -| beta-Lactam antibiotics

## Genes
Rahaq_1530: porin Gram-negative type [K09476]
Rahaq_1300: porin Gram-negative type [K09475]
Rahaq_2561: porin Gram-negative type [K09475]
Rahaq_3356: AmpG-related permease [K08218]
Rahaq_2941: glycoside hydrolase family 3 domain protein [K01207; EC 3.2.1.52]
Rahaq_2063: extracellular solute-binding protein family 5 [K15580]
Rahaq_2640: extracellular solute-binding protein family 5 [K15580]
Rahaq_2915: extracellular solute-binding protein family 5 [K15580]
Rahaq_2639: binding-protein-dependent transport systems inner membrane component [K15581]
Rahaq_2638: binding-protein-dependent transport systems inner membrane component [K15582]
Rahaq_2637: oligopeptide/dipeptide ABC transporter, ATPase subunit [K15583]
Rahaq_2636: oligopeptide/dipeptide ABC transporter, ATPase subunit [K10823]
Rahaq_4870: Beta-lactamase [K17836; EC 3.5.2.6]
Rahaq_0809: efflux transporter, RND family, MFP subunit [K03585]
Rahaq_2974: efflux transporter, RND family, MFP subunit [K03585]
Rahaq_3319: efflux transporter, RND family, MFP subunit [K03585]
Rahaq_4824: efflux transporter, RND family, MFP subunit [K03585]
Rahaq_0808: transporter, hydrophobe/amphiphile efflux-1 (HAE1) family [K18138]
Rahaq_2973: transporter, hydrophobe/amphiphile efflux-1 (HAE1) family [K18138]
Rahaq_3320: transporter, hydrophobe/amphiphile efflux-1 (HAE1) family [K18138]
Rahaq_4823: transporter, hydrophobe/amphiphile efflux-1 (HAE1) family [K18138]
Rahaq_0746: RND efflux system, outer membrane lipoprotein, NodT family [K18139]
Rahaq_0800: RND efflux system, outer membrane lipoprotein, NodT family [K18139]
Rahaq_0807: RND efflux system, outer membrane lipoprotein, NodT family [K18139]
Rahaq_4822: RND efflux system, outer membrane lipoprotein, NodT family [K18139]
Rahaq_0631: type I secretion outer membrane protein, TolC family [K12340]
Rahaq_0263: penicillin-binding protein, 1A family [K05366; EC 2.4.99.28, 3.4.16.4]
Rahaq_1017: penicillin-binding protein 2 [K05515; EC 3.4.16.4]
Rahaq_3206: penicillin-binding protein 2 [K05515; EC 3.4.16.4]
Rahaq_1302: Peptidoglycan glycosyltransferase [K03587; EC 3.4.16.4]
Rahaq_3737: Peptidoglycan glycosyltransferase [K03587; EC 3.4.16.4]

Name of this pathway: beta-Lactam resistance - Rahnella aceris Y9602
KEGG pathway rah01501
Class: Human Diseases > Drug resistance: antimicrobial

The beta-lactam antibiotics are the most widely used group of antibiotics, which exert their effect by interfering with the structural crosslinking of peptidoglycans in bacterial cell walls. Over the past decades, a rapid increase in the number of beta-lactam-resistant clinical isolates is observed. Bacterial resistance to beta-lactam antibiotics can be achieved by any of the following strategies: producing inactivating enzymes called beta-lactamases, altering the beta-lactam targets of penicillin-binding proteins (PBPs), reducing transport of beta-lactams into the periplasmic space via changes in porins, and using the mechanisms for exclusion of beta-lactams by way of efflux pumps. Resistance may result from intrinsic properties of organisms, through gene mutations, and through plasmid- and transposon-specified genes.
